# Photosynthesis > photorespiration > aminotransferase activities

Organism: Solanum tuberosum
Source: MapMan bin assignment (PLAZA 5.0)

Photosynthesis > photorespiration > aminotransferase activities > glutamate-glyoxylate transaminase (1):
LOC102586190

Photosynthesis > photorespiration > aminotransferase activities > serine-glyoxylate transaminase (1):
LOC102592345

Identifier: 1.3.3
Parent bin: Photosynthesis > photorespiration
Child terms with annotated genes: Photosynthesis > photorespiration > aminotransferase activities > glutamate-glyoxylate transaminase (1); Photosynthesis > photorespiration > aminotransferase activities > serine-glyoxylate transaminase (1)
